Pentose phosphate pathway in Neobacillus piezotolerans

Class: Carbohydrate degradation. Proteins placed by automatic annotation (unreviewed entries).

Sub-pathway: D-ribose 5-phosphate from D-ribulose 5-phosphate (non-oxidative stage)
Step 1 of 1: ribose-5-phosphate isomerase (EC 5.3.1.6). Genes: rpiA (DRW41_19040, A0A3D8GLE6)
  aldehydo-D-ribose 5-phosphate = D-ribulose 5-phosphate [RHEA:14657]

Sub-pathway: D-glyceraldehyde 3-phosphate and beta-D-fructose 6-phosphate from D-ribose 5-phosphate and D-xylulose 5-phosphate (non-oxidative stage)
Step 2 of 3: transaldolase (EC 2.2.1.2). Genes: fsa (DRW41_06380, A0A3D8GTC9)
  D-sedoheptulose 7-phosphate + D-glyceraldehyde 3-phosphate = D-erythrose 4-phosphate + beta-D-fructose 6-phosphate [RHEA:17053]

Sub-pathway: D-ribulose 5-phosphate from D-glucose 6-phosphate (oxidative stage)
Step 1 of 3: glucose-6-phosphate dehydrogenase (NADP(+)) (EC 1.1.1.49); glucose-6-phosphate dehydrogenase [NAD(P)(+)] (EC 1.1.1.363). Genes: zwf (DRW41_20310, A0A3D8GKJ9)
  D-glucose 6-phosphate + NADP(+) = 6-phospho-D-glucono-1,5-lactone + NADPH + H(+) [RHEA:15841]
Step 3 of 3: phosphogluconate dehydrogenase (NADP(+)-dependent, decarboxylating) (EC 1.1.1.44). Genes: DRW41_13690 (A0A3D8GQ01), DRW41_08535 (A0A3D8GTR9)
  6-phospho-D-gluconate + NADP(+) = D-ribulose 5-phosphate + CO2 + NADPH [RHEA:10116]
